Protoporphyrin-IX biosynthesis in Kytococcus schroeteri

Class: Porphyrin-containing compound metabolism. Proteins placed by automatic annotation (unreviewed entries).

Sub-pathway: 5-aminolevulinate from L-glutamyl-tRNA(Glu)
Step 1 of 2: glutamyl-tRNA reductase (EC 1.2.1.70). Genes: hemA (CYJ76_03575, A0A2I1PBY5)
  (S)-4-amino-5-oxopentanoate + tRNA(Glu) + NADP(+) = L-glutamyl-tRNA(Glu) + NADPH + H(+) [RHEA:12344]
Step 2 of 2: glutamate-1-semialdehyde 2,1-aminomutase (EC 5.4.3.8). Genes: hemL (CYJ76_03555, A0A2I1PCA2)
  (S)-4-amino-5-oxopentanoate = 5-aminolevulinate [RHEA:14265]

Sub-pathway: coproporphyrinogen-III from 5-aminolevulinate
Step 1 of 4: porphobilinogen synthase (EC 4.2.1.24). Genes: CYJ76_03560 (A0A2I1PC79)
  2 5-aminolevulinate = porphobilinogen + 2 H2O + H(+) [RHEA:24064]
Step 4 of 4: uroporphyrinogen decarboxylase (EC 4.1.1.37). Genes: hemE (CYJ76_06615, A0A2I1PAQ7)
  uroporphyrinogen III + 4 H(+) = coproporphyrinogen III + 4 CO2 [RHEA:19865]
